photosynthesis light reactions

Organism: Oryza barthii
Source: ObarthiiCyc enzyme list, placed on PMN pathways by enzyme name (computationally predicted pathway/genome database)

Identifier: PWY-101
Pathway class: Electron Transfer Chains; Photosynthesis
Part of: oxygenic photosynthesis
Expected taxonomic range: Cyanobacteriota; Dictyochophyceae; Glaucocystophyceae; Chlorarachniophyceae; Raphidophyceae; Eustigmatophyceae; Dinophyceae; Chromerida; Bacillariophyta; Cryptophyta; Haptophyceae; Xanthophyceae; Chlorophyta; Euglenozoa; Rhodophyta; Phaeophyceae; Chrysophyceae; Bacteria; Viridiplantae
Evidence in the reference record: experimental

Summary (from the reference record of this pathway):
Photosynthesis is composed of two processes, the light reactions and the dark reactions. The light reactions take place in the two photosystems - photosystem I and photosystem II, where light energy is harvested and is used to power the transfer of electrons from water, via a series of electron donors and acceptors, to the final acceptor NADP+, which is reduced to NADPH. The NADPH generated by the light reactions is used for sugar synthesis in the dark reactions. The light reactions also generate a proton motive force across the thylakoid membrane, and the proton gradient is used to synthesize ATP. There are two general chemical reactions involved in the light reactions: water oxidation in photosystem II, and NADP reduction in photosystem I. Both of the photosystems are large multiprotein complexes contained within the thylakoid membranes of all types of plants, algae and cyanobacteria, and both photosystems capture the light by means of large antennae systems, consisting of chlorophylls and carotenoids. Photosystem II (PSII) utilizes solar energy for splitting water molecules, and transfers the electrons obtained from the water molecule via an electron transfer chain that ends with a plastoquinone. The excitation of the photosystem II reaction center (RC) via light absorption by chlorophylls in the antenna drives the transfer of a very high potential electron from the cluster of four chlorophylls bound to the D1- and D2-proteins (known as P680) to a pheophytin acceptor, resulting in a P680* radical. The radical transfers the electron to a firmly bound a plastoquinone (PQ) called QA, which transfers it to a second, not firmly bound PQ, called QB. When QB is fully reduced and protonated to PLASTOQUINOL-1 (PQH2) form, it diffuses from the QB-binding site into the lipid matrix of the membrane (for more information see photosystem II). The path between the two photosystems is not direct. The QB plastoquinone first transfers the electrons to a third complex, the plastoquinol--plastocyanin reductase (better known as the cytochrome b6f complex monomer), where the electrons are transferred to the protein plastocyanin. Finally plastocyanin travels to photosystem I, and delivers the electrons to one of its components, P700, which is located on the inside of the thylakoids (the lumen). photosystem I (PS I) catalyzes the light driven electron transfer from plastocyanin to a ferredoxin, which is on the stromal side of the membrane. As in photosystem II, photosystem I performs both light capturing and electron transfer. The light capturing is performed by the large antenna system that consists of 90 antenna chlorophylls and 22 carotenoids. The electron transport chain consists of six chlorophylls, two phylloquinones and three [4Fe-4S] iron-sulfur clusters. The electron transfer chain of PS I starts with P700, a heterodimer of a chlorophyll a and a chlorophyll a' (the C13 epimer of chlorophyll a). As in photosystem II, a high energy electron is removed from P700 after excitation by light, and that electron is transferred through the system. The role of the electron delivered from photosystem II by plastocyanin is to re-reduce P700. From P700 the electron is transferred stepwise to A (a chlorophyll a molecule), A0 (another chlorophyll a molecule), A1 (a phylloquinone molecule) and then through three 4Fe4S clusters, named FX, FA and FB. From the terminal 4Fe4S cluster, FB, the electron is transferred to the 2Fe2S cluster of a ferredoxin, which leaves photosystem I and transfers the electron to the ferredoxin-NADP oxidoreductase (EC 1.18.1.2), where NADP+ is finally reduced to NADPH. Under conditions of iron limitation, a flavodoxin may replace the ferredoxin [PMID 15977059]. Cyanobacterial PS I can exist in both trimeric and monomeric forms. The trimeric form has been shown to be the prominent oligomeric state at low light intensity. The monomeric unit of PSI from Synechococcus elongatus consists of 12 protein subunits, to which 127 cofactors are non-covalently bound. Some components of photosystem I and photosystem II in plants are different from those in photosynthetic microbes.

Reaction steps:
1. hν [cytosol] + 2 plastoquinone + 4 H+ [out] + 2 H2O [in] => 2 plastoquinol + 4 H+ [in] + dioxygen [in] (EC 1.10.3.9; PSII-RXN)
   enzyme: photosystem II, encoded by OBART08G08940, OBART06G24670, OBART12G05130, OBART12G05160, OBART08G20230, OBART07G00350, OBART09G04360, OBART12G15970, OBART01G03330, OBART07G09980, OBART01G22850, OBART01G34310, OBART10G17570, OBART07G26040, OBART04G19060
2. a plastoquinol + 2 oxidized plastocyanin [in] + 2 H+ [out] => a plastoquinone + 4 H+ [in] + 2 reduced plastocyanin [in] (EC 7.1.1.6; PLASTOQUINOL--PLASTOCYANIN-REDUCTASE-RXN)
   enzyme: plastoquinol-plastocyanin reductase, encoded by OBART07G18340
3. hν [cytosol] + a reduced plastocyanin [in] + an oxidized ferredoxin [iron-sulfur] cluster [out] => an oxidized plastocyanin [in] + a reduced ferredoxin [iron-sulfur] cluster [out] (EC 1.97.1.12; RXN-15479)
   enzyme: photosystem I, encoded by OBART03G36130, OBART07G13790, OBART04G12060, OBART10G16980
4. NADP+ [out] + H+ [out] + 2 reduced ferredoxin [iron-sulfur] cluster [out] <=> 2 oxidized ferredoxin [iron-sulfur] cluster [out] + NADPH [out] (EC 1.18.1.2; 1.18.1.2-RXN)
   enzyme: ferredoxin-NADP+ reductase, encoded by OBART03G25120, OBART03G36520, OBART03G36540, OBART07G03040, OBART01G01310, OBART02G00340

Genes (26): OBART08G08940, OBART06G24670, OBART12G05130, OBART12G05160, OBART08G20230, OBART07G00350, OBART09G04360, OBART12G15970, OBART01G03330, OBART07G09980, OBART01G22850, OBART01G34310, OBART10G17570, OBART07G26040, OBART04G19060, OBART07G18340, OBART03G36130, OBART07G13790, OBART04G12060, OBART10G16980, OBART03G25120, OBART03G36520, OBART03G36540, OBART07G03040, OBART01G01310, OBART02G00340
